Cellular respiration > oxidative phosphorylation > NADH dehydrogenase complex > non-core modules > alpha subcomplex > component NDUFA5
Amborella trichopoda, MapMan bin assignment (PLAZA 5.0)

Identifier: 2.4.1.4.1.4
Parent bin: Cellular respiration > oxidative phosphorylation > NADH dehydrogenase complex > non-core modules > alpha subcomplex

Genes assigned to this bin (2):
- ATR0721G154
- ATR0721G175
